Guanine degradation in Branchiibius hedensis

Class: Purine metabolism. Proteins placed by automatic annotation (unreviewed entries).

Sub-pathway: xanthine from guanine
Step 1 of 1: guanine deaminase (EC 3.5.4.3). Genes: SAMN04489750_3603 (A0A2Y8ZY61)
  guanine + H2O + H(+) = xanthine + NH4(+) [RHEA:14665]
